Clusters of the STRING functional association network
Organism: Vibrio mimicus

Menaquinone metabolic process: menF, menD, menH, menC, VM_05120
Amino-acid biosynthesis: ilvA, ilvD, ilvE, VM_00100, VM_00105, aroE, metL, argE, argC, argB, argG, argH, aroK, aroB, VM_01845, argD, argF, leuD, leuC, leuB, leuA, VM_02545, VM_02550, dapB, VM_03125, thrB, VM_03135, dapD, argA, dapA, aroC, asd, asd-2, VM_04880, aroA, VM_06830, pabB, VM_08980, VM_08985, trpD, trpF, trpB, trpA, hisI, hisF, hisA, hisH, hisB, hisC, hisD, hisG, pheA, tyrA, VM_12470, argR, arcA, VM_13575, aroQ, ilvC
2-Oxocarboxylic acid metabolism, and Lysine biosynthetic process: ilvA, ilvD, ilvE, VM_00100, VM_00105, metL, argE, argC, argB, argG, argH, argD, argF, leuD, leuC, leuB, leuA, VM_02545, VM_02550, dapB, VM_03125, thrB, VM_03135, dapD, argA, dapA, asd, asd-2, VM_06830, VM_12470, argR, arcA, VM_13575, ilvC
Branched-chain amino acid metabolic process, and Threonine biosynthetic process: ilvA, ilvD, ilvE, VM_00100, VM_00105, metL, leuD, leuC, leuB, leuA, VM_02545, VM_02550, dapB, VM_03125, thrB, VM_03135, dapD, dapA, asd, asd-2, VM_06830, VM_12470, VM_13575, ilvC
Valine, leucine and isoleucine biosynthesis: ilvA, ilvD, ilvE, VM_00100, VM_00105, leuD, leuC, leuB, leuA, VM_02545, VM_02550, ilvC
Leucine biosynthesis, and Acetolactate synthase activity: leuD, leuC, leuB, leuA, VM_02545, VM_02550, ilvC
Isoleucine metabolic process: ilvA, ilvD, ilvE, VM_00100, VM_00105
Threonine biosynthetic process, and Diaminopimelate biosynthesis: metL, dapB, VM_03125, thrB, VM_03135, dapD, dapA, asd, asd-2, VM_06830, VM_12470, VM_13575
Threonine biosynthetic process: metL, VM_03125, thrB, VM_03135, asd, VM_06830
Arginine biosynthesis: argE, argC, argB, argG, argH, argD, argF, argA, argR, arcA
Arginine biosynthesis: argC, argB, argG, argH, argA
Aromatic amino acid family biosynthetic process, and Histidine biosynthesis: aroE, aroK, aroB, VM_01845, aroC, VM_04880, aroA, pabB, VM_08980, VM_08985, trpD, trpF, trpB, trpA, hisI, hisF, hisA, hisH, hisB, hisC, hisD, hisG, pheA, tyrA, aroQ
Aromatic amino acid family biosynthetic process: aroE, aroK, aroB, VM_01845, aroC, VM_04880, aroA, pabB, VM_08980, VM_08985, trpD, trpF, trpB, trpA, pheA, tyrA, aroQ
Tryptophan biosynthetic process: VM_08980, VM_08985, trpD, trpF, trpB, trpA
Mixed, incl. Large ribosomal subunit, and Methylation: rplC, rplW, rplB, rpsS, rplV, rplP, rpmC
Chorismate metabolic process: aroE, aroK, aroB, aroC, aroA, pheA, tyrA
Histidine biosynthesis: hisI, hisF, hisA, hisH, hisB, hisC, hisD, hisG
Mixed, incl. Alanine racemase, and Serine dehydratase beta chain: serB, VM_05090, ald, alr, VM_08330, VM_13570, alr-2, psd, pssA, VM_16590
Serine dehydratase beta chain, and Phospholipase D-like domain: serB, VM_08330, psd, pssA, VM_16590
Alanine racemase, and Microbody: VM_05090, ald, alr, VM_13570, alr-2
Lysine biosynthesis, and DNA integration: VM_00575, lysA, dapF, VM_00590, xerC
Mixed, incl. Phenylalanine metabolism, and Styrene degradation: aspA-2, VM_01920, VM_05005, katG, maiA, VM_08100, VM_08105, hppD, panP, asnB, dadA, VM_15610, VM_20470, VM_20475
Asparaginase activity, and Fumarase C C-terminus: aspA-2, VM_01920, VM_05005, panP, asnB
Styrene degradation, and Tyrosine metabolic process: maiA, VM_08100, VM_08105, hppD, VM_20470, VM_20475
Ectoine biosynthetic process, and Homoserine biosynthetic process: VM_08435, ectA, ectB, ectC, VM_20515
Mixed, incl. Glutathione metabolism, and Alanine, aspartate and glutamate metabolism: murI, ntrC, VM_00815, glnA, VM_01750, pepA, glnE, VM_03070, VM_03075, gltD, VM_03085, VM_03520, glnD, VM_03705, fadH, VM_06580, VM_07395, VM_07470, VM_07480, VM_08080, VM_09160, pepB, VM_12165, VM_12170, gshA, glmS, gshB, glsA, ggt, VM_14615, rlmJ, VM_14625, pxpA, VM_17205, VM_17210, VM_18410, VM_19235, VM_19240, putP, VM_19250, VM_19260, VM_19265, VM_20660
Mixed, incl. Alanine, aspartate and glutamate metabolism, and Regulation of nitrogen utilization: murI, ntrC, VM_00815, glnA, glnE, VM_03070, VM_03075, gltD, VM_03085, glnD, VM_03705, fadH, VM_06580, VM_07395, VM_07480, VM_09160, VM_12165, VM_12170, glmS, glsA, pxpA, VM_17205, VM_17210, VM_18410, VM_19235, VM_19240, putP, VM_19250, VM_19260, VM_19265, VM_20660
Mixed, incl. Nitrogen metabolism, and Proline catabolic process: murI, glnA, VM_03070, VM_03075, gltD, VM_03085, fadH, VM_06580, VM_07480, VM_09160, glmS, glsA, pxpA, VM_17205, VM_17210, VM_18410, VM_19235, VM_19240, putP, VM_19250, VM_19260, VM_19265, VM_20660
Mixed, incl. Nitrogen metabolism, and Cyclophilin-like domain superfamily: murI, glnA, VM_03070, VM_03075, gltD, VM_03085, fadH, VM_06580, VM_07480, VM_09160, glmS, glsA, pxpA, VM_17205, VM_17210, VM_18410, VM_20660
Nitrogen metabolism, and Glyoxylate bypass: glnA, VM_03070, VM_03075, gltD, VM_03085, fadH, VM_06580, VM_07480, VM_09160, glmS
GXGXG motif, and GlmS/AgaS, SIS domain 1: glnA, VM_03075, VM_03085, fadH, glmS
Oxidoreductase activity, acting on the CH-NH2 group of donors, NAD or NADP as acceptor, and Glyoxylate bypass: VM_03070, gltD, VM_06580, VM_07480, VM_09160
Cyclophilin-like domain superfamily, and Bacterial transcriptional regulator: pxpA, VM_17205, VM_17210, VM_18410, VM_20660
rRNA-binding: rpsJ, rplD, rpsC, rpsQ, rpsN, rpsH, rpsM, rpsK, rpsD, rpsB, rpsG, rpsL
Mixed, incl. Proline catabolic process, and Response to leucine: VM_19235, VM_19240, putP, VM_19250, VM_19260, VM_19265
Ammonium/urea transporter, and Nitrogen regulatory protein PII: ntrC, VM_00815, VM_03705, VM_07395, VM_12165, VM_12170
Mixed, incl. K Homology domain, type 2, and Ribosomal protein S13-like, H2TH: rpsJ, rpsC, rpsH, rpsM, rpsK, rpsD
Glutathione metabolism: VM_01750, pepA, VM_03520, VM_07470, VM_08080, pepB, gshA, gshB, ggt, VM_14615, rlmJ, VM_14625
Glutathione metabolism: pepA, VM_03520, VM_07470, pepB, gshA, gshB
Ribonucleoside monophosphate biosynthetic process, and Glycine metabolic process: purK, purE, VM_01145, purA, pyrI, pyrB, carA, carB, VM_03525, gpt, purN, purM, VM_04085, purU, folD, pyrF, pyrD, purT, purC, VM_09235, purF, glyA, purL, guaA, guaB, thyA, hpt, VM_13085, VM_13210, VM_14090, purH, purD, pyrE, fhs, guaC, pyrC, gcvP, gcvH, glyA-2, gcvT
